Riboflavin biosynthesis in Dissoconium aciculare CBS 342.82

Class: Cofactor biosynthesis. Proteins placed by automatic annotation (unreviewed entries).

Sub-pathway: 2-hydroxy-3-oxobutyl phosphate from D-ribulose 5-phosphate
Step 1 of 1: 3,4-dihydroxy-2-butanone-4-phosphate synthase (EC 4.1.99.12). Genes: K489DRAFT_378884 (A0A6J3M8U3)
  D-ribulose 5-phosphate = (2S)-2-hydroxy-3-oxobutyl phosphate + formate + H(+) [RHEA:18457]

Sub-pathway: riboflavin from 2-hydroxy-3-oxobutyl phosphate and 5-amino-6-(D-ribitylamino)uracil
Step 1 of 2: 6,7-dimethyl-8-ribityllumazine synthase (EC 2.5.1.78). Genes: K489DRAFT_317178 (A0A6J3MBL6)
  (2S)-2-hydroxy-3-oxobutyl phosphate + 5-amino-6-(D-ribitylamino)uracil = 6,7-dimethyl-8-(1-D-ribityl)lumazine + phosphate + 2 H2O + H(+) [RHEA:26152]
